chlorophyll cycle

Organism: Olea europaea var. sylvestris
Source: Oeuropaea_sylvestrisCyc enzyme list, placed on PMN pathways by enzyme name (computationally predicted pathway/genome database)

Identifier: PWY-5068
Synonyms: chlorophyll b biosynthesis
Pathway class: Chlorophyll a Biosynthesis
Linked pathways: chlorophyll a -> chlorophyll a degradation I; phytyl diphosphate -> phytyl diphosphate biosynthesis; chlorophyllide a -> 3,8-divinyl-chlorophyllide a biosynthesis I (aerobic, light-dependent)
Evidence in the reference record: computational
References: PMID 9770552

Summary (from the reference record of this pathway):
General Information: Chlorophyll a (Chla) and chlorophyll b (Chlb) are the light harvesting pigments that function to capture photons and transfer them to the reaction centers. Chla and Chlb share the same structure except for the side chain at C-7 which is a methyl group in Chla and a formyl group in Chlb. Whereas the biosynthesis of Chla has been widely reported (see chlorophyll a biosynthesis I and chlorophyll a biosynthesis II), that of Chlb has been more elusive. Although it has long been known that Chla appears before Chlb when chlorophyll synthesis begins, little was known of the formation of the formyl group of Chlb. The discovery of the chlorophyllide a oxidase (CAO) showed that this enzyme was sufficient for the transition of a- to b-type chlorophyll pigments [PMID 10758481, 10468639]. The subsequent reduction of Chlb, back to Chla (and its hydrolysis to chlorophyllide a) suggested the existence of a cyclic pathway for chlorophylls interconversion [PMID 8576141, 16228557].

Reactions in order:
1. chlorophyllide b + phytyl diphosphate + 2 H+ => chlorophyll b + diphosphate (EC 2.5.1.62; RXN-7674)
   no enzyme is linked to this step in the database
   follows step 7
2. chlorophyll b + NAD(P)H => 71-hydroxychlorophyll a + NAD(P)+ (EC 1.1.1.294; RXN-7678)
   enzyme: chlorophyll b reductase, encoded by Oeu058676.2, Oeu055889.1, Oeu058080.1, Oeu003274.1
3. 71-hydroxychlorophyll a + 2 reduced ferredoxin [iron-sulfur] cluster + 2 H+ => chlorophyll a + 2 oxidized ferredoxin [iron-sulfur] cluster + H2O (EC 1.17.7.2; RXN-7679)
   enzyme: 71-hydroxychlorophyll a reductase, encoded by Oeu024839.2
4. chlorophyll a + diphosphate => chlorophyllide a + phytyl diphosphate + H+ (EC 2.5.1.62; RXN1F-66)
   enzyme: chlorophyll synthetase, encoded by Oeu017800.1, Oeu038754.1, Oeu030732.1
5. chlorophyllide a + dioxygen + NADPH + H+ => 71-hydroxychlorophyllide a + H2O + NADP+ (EC 1.13.12.14; RXN-7676)
   enzyme: Chlorophyllide a oxygenase, encoded by Oeu026153.2, Oeu040414.2, Oeu028564.1
6. 71-hydroxychlorophyllide a + dioxygen + NADPH + H+ => 71-dihydroxychlorophyllide a + H2O + NADP+ (EC 1.13.12.14; RXN-7677)
   enzyme: 71-hydroxychlorophyllide a monooxygenase, encoded by Oeu026153.2, Oeu040414.2, Oeu028564.1
7. 71-dihydroxychlorophyllide a => chlorophyllide b + H2O (RXN-18400; spontaneous)

Genes (11): Oeu058676.2, Oeu055889.1, Oeu058080.1, Oeu003274.1, Oeu024839.2, Oeu017800.1, Oeu038754.1, Oeu030732.1, Oeu026153.2, Oeu040414.2, Oeu028564.1
